Methylglyoxal degradation in Parvularcula marina

Class: Secondary metabolite metabolism. Proteins placed by automatic annotation (unreviewed entries).

Sub-pathway: (R)-lactate from methylglyoxal
Step 2 of 2: hydroxyacylglutathione hydrolase (EC 3.1.2.6). Genes: gloB (DX908_10310, A0A371RLU6)
  an S-(2-hydroxyacyl)glutathione + H2O = a 2-hydroxy carboxylate + glutathione + H(+) [RHEA:21864]
